AMP biosynthesis via salvage pathway in Aestuariibaculum marinum

Class: Purine metabolism. Proteins placed by automatic annotation (unreviewed entries).

Sub-pathway: AMP from ADP
Step 1 of 1: adenylate kinase (EC 2.7.4.3). Genes: adk (ICJ85_08955, A0A8J6Q5T6)
  AMP + ATP = 2 ADP [RHEA:12973]
